Organism: Helicobacter equorum. Proteins placed by automatic annotation (unreviewed entries).

Sub-pathway: 7,8-diaminononanoate from 8-amino-7-oxononanoate (SAM route)
Step 1 of 1: adenosylmethionine--8-amino-7-oxononanoate transaminase (EC 2.6.1.62). Genes: bioA (CQA54_01085, A0A3D8ITA0)
  (8S)-8-amino-7-oxononanoate + S-adenosyl-L-methionine = S-adenosyl-4-methylsulfanyl-2-oxobutanoate + (7R,8S)-7,8-diammoniononanoate [RHEA:16861]

Sub-pathway: biotin from 7,8-diaminononanoate
Step 1 of 2: dethiobiotin synthase (EC 6.3.3.3). Genes: bioD (CQA54_00460, A0A3D8ITH9)
  (7R,8S)-7,8-diammoniononanoate + CO2 + ATP = (4R,5S)-dethiobiotin + ADP + phosphate + 3 H(+) [RHEA:15805]
Step 2 of 2: biotin synthase (EC 2.8.1.6). Genes: bioB (CQA54_01450, A0A3D8IT94)
  (4R,5S)-dethiobiotin + (sulfur carrier)-SH + 2 reduced [2Fe-2S]-[ferredoxin] + 2 S-adenosyl-L-methionine = (sulfur carrier)-H + biotin + 2 5'-deoxyadenosine + 2 L-methionine + 2 oxidized [2Fe-2S]-[ferredoxin] [RHEA:22060]

Pathway: biotin biosynthesis (cofactor biosynthesis) in Helicobacter equorum.
